LPS lipid A biosynthesis in Paracoccus suum

Class: Bacterial outer membrane biogenesis. Proteins placed by automatic annotation (unreviewed entries).

Member: glucosamine-1-phosphate N-acetyltransferase (EC 2.3.1.157); UDP-N-acetylglucosamine diphosphorylase (EC 2.7.7.23). Genes: glmU (DRW48_00030, A0A344PG07)
  alpha-D-glucosamine 1-phosphate + acetyl-CoA = N-acetyl-alpha-D-glucosamine 1-phosphate + CoA + H(+) [RHEA:13725]
  N-acetyl-alpha-D-glucosamine 1-phosphate + UTP + H(+) = UDP-N-acetyl-alpha-D-glucosamine + diphosphate [RHEA:13509]
Member: UDP-3-O-(3-hydroxymyristoyl)glucosamine N-acyltransferase (EC 2.3.1.191). Genes: lpxD (DRW48_12180, A0A344PLU8)
  a UDP-3-O-[(3R)-3-hydroxyacyl]-alpha-D-glucosamine + a (3R)-hydroxyacyl-[ACP] = a UDP-2-N,3-O-bis[(3R)-3-hydroxyacyl]-alpha-D-glucosamine + holo-[ACP] + H(+) [RHEA:53836]
